A KEGG organism pathway
Organism: Oncorhynchus tshawytscha (Chinook salmon) (Eukaryotes > Animals > Fishes > other Teleostei)
Genes are placed on KEGG's reference pathway by orthology. The organism may not use every step.

## Reaction sequence 1
Step 1: D-Galactose <=> alpha-D-Galactose (R10619, EC 5.1.3.3). Catalysed by aldose 1-epimerase: galm (112255770).
Step 2: alpha-D-Galactose => alpha-D-Galactose 1-phosphate. ATP + alpha-D-Galactose <=> ADP + alpha-D-Galactose 1-phosphate (R01092, EC 2.7.1.6). Catalysed by galactokinase: galk1 (112223384).
Step 3: alpha-D-Galactose 1-phosphate + UDP-glucose <=> UDP-alpha-D-galactose + D-Glucose 1-phosphate. UDP-glucose + alpha-D-Galactose 1-phosphate <=> D-Glucose 1-phosphate + UDP-alpha-D-galactose (R00955, EC 2.7.7.12). Catalysed by UDPglucose--hexose-1-phosphate uridylyltransferase: galt (112256959).
Step 4: UDP-alpha-D-galactose <=> UDP-glucose. UDP-glucose <=> UDP-alpha-D-galactose (R00291, EC 5.1.3.2). Catalysed by UDP-glucose 4-epimerase: 112256593, gale (112261939).

## Further reactions
- D-Galactose <=> Galactitol. D-Galactose + NADH + H+ <=> Galactitol + NAD+ (R01093, EC 1.1.1.21). Catalysed by aldehyde reductase: 112214368, 112217159.
- D-Tagatose 6-phosphate <=> D-Tagatose 1,6-bisphosphate. D-Tagatose 6-phosphate + ATP <=> D-Tagatose 1,6-bisphosphate + ADP (R03236, EC 2.7.1.11). Catalysed by 6-phosphofructokinase 1: 112215241, pfkpa (112215578), pfkmb (112217659), 112221653, pfkla (112225685), 112226989, 112254591, 112260420.
- D-Tagatose 6-phosphate <=> D-Tagatose 1,6-bisphosphate. CTP + D-Tagatose 6-phosphate <=> CDP + D-Tagatose 1,6-bisphosphate (R03237, EC 2.7.1.11). Catalysed by 6-phosphofructokinase 1: 112215241, pfkpa, pfkmb, 112221653, pfkla, 112226989, 112254591, 112260420.
- D-Tagatose 6-phosphate <=> D-Tagatose 1,6-bisphosphate. UTP + D-Tagatose 6-phosphate <=> UDP + D-Tagatose 1,6-bisphosphate (R03238, EC 2.7.1.11). Catalysed by 6-phosphofructokinase 1: 112215241, pfkpa, pfkmb, 112221653, pfkla, 112226989, 112254591, 112260420.
- D-Tagatose 6-phosphate <=> D-Tagatose 1,6-bisphosphate. ITP + D-Tagatose 6-phosphate <=> IDP + D-Tagatose 1,6-bisphosphate (R03239, EC 2.7.1.11). Catalysed by 6-phosphofructokinase 1: 112215241, pfkpa, pfkmb, 112221653, pfkla, 112226989, 112254591, 112260420.
- D-Galactose <=> Galactitol. D-Galactose + NADPH + H+ <=> Galactitol + NADP+ (R01095, EC 1.1.1.21). Catalysed by aldehyde reductase: 112214368, 112217159.
- UDP-alpha-D-galactose => Lactose. UDP-alpha-D-galactose + D-Glucose <=> UDP + Lactose (R00503, EC 2.4.1.22). Catalysed by beta-1,4-galactosyltransferase 1: 112220987, 112231601, 112231848, 112245005, 112256274; beta-1,4-galactosyltransferase 2: b4galt2 (112226941), 112260467.
- Lactose => alpha-D-Glucose + D-Galactose. Lactose + H2O <=> alpha-D-Glucose + D-Galactose (R01678, EC 3.2.1.108, 3.2.1.23). Catalysed by lactase-phlorizin hydrolase: 112235127; beta-galactosidase: glb1 (112231789).
- alpha-D-Glucose <=> alpha-D-Glucose 6-phosphate. ATP + alpha-D-Glucose <=> ADP + alpha-D-Glucose 6-phosphate (R01786, EC 2.7.1.1, 2.7.1.2). Catalysed by hexokinase: 112224663, 112248649, hk1 (112257180), hkdc1 (112257193), 112257904, 112262692, 112265239; glucokinase: 112248784, 112262625.
- alpha-D-Glucose 6-phosphate <=> alpha-D-Glucose. alpha-D-Glucose 6-phosphate + H2O <=> alpha-D-Glucose + Orthophosphate (R01788, EC 3.1.3.9). Catalysed by glucose-6-phosphatase: 112223541, 112224175, 112224176, g6pc3 (112224512), 112236295, 112258789.
- alpha-D-Galactosyl-(1->3)-1D-myo-inositol <=> D-Galactose + myo-Inositol. alpha-D-Galactosyl-(1->3)-1D-myo-inositol + H2O <=> myo-Inositol + D-Galactose (R01194, EC 3.2.1.22). Catalysed by alpha-galactosidase: gla (112221096).
- Raffinose => Sucrose. Raffinose + H2O <=> D-Galactose + Sucrose (R01103, EC 3.2.1.22). Catalysed by alpha-galactosidase: gla.
- Sucrose => D-Glucose + D-Fructose. Sucrose + H2O <=> D-Fructose + D-Glucose (R00801, EC 3.2.1.20). Catalysed by maltase-glucoamylase: si (112236299); lysosomal alpha-glucosidase: gaa2 (112253207), gaa (112259065).
- Melibiose => D-Galactose + D-Glucose. Melibiose + H2O <=> D-Galactose + D-Glucose (R01101, EC 3.2.1.22). Catalysed by alpha-galactosidase: gla.
- Stachyose => D-Galactose + Raffinose. Stachyose + H2O <=> Raffinose + D-Galactose (R03634, EC 3.2.1.22). Catalysed by alpha-galactosidase: gla.
- D-Gal alpha 1->6D-Gal alpha 1->6D-Glucose => Melibiose + D-Galactose. D-Gal alpha 1->6D-Gal alpha 1->6D-Glucose + H2O <=> D-Galactose + Melibiose (R05549, EC 3.2.1.22). Catalysed by alpha-galactosidase: gla.
- D-Glucose 1-phosphate <=> UDP-glucose. UTP + D-Glucose 1-phosphate <=> Diphosphate + UDP-glucose (R00289, EC 2.7.7.9). Catalysed by UTP--glucose-1-phosphate uridylyltransferase: 112230373, 112240480, 112265281.
- D-Glucose 1-phosphate <=> alpha-D-Glucose 6-phosphate (R00959, EC 5.4.2.2). Catalysed by phosphoglucomutase: 112250689, pgm1 (112251362), 112260229; phosphoglucomutase / phosphopentomutase: pgm2 (112242305), 121842589, 121843181.
- 3-beta-D-Galactosyl-sn-glycerol <=> Glycerol + D-Galactose. 3-beta-D-Galactosyl-sn-glycerol + H2O <=> D-Galactose + Glycerol (R01104, EC 3.2.1.22). Catalysed by alpha-galactosidase: gla.
- Epimelibiose <=> D-Mannose + D-Galactose. Epimelibiose + H2O <=> D-Mannose + D-Galactose (R01329, EC 3.2.1.22). Catalysed by alpha-galactosidase: gla.
- Melibiitol <=> D-Sorbitol + D-Galactose. Melibiitol + H2O <=> D-Sorbitol + D-Galactose (R02926, EC 3.2.1.22). Catalysed by alpha-galactosidase: gla.

This pathway is Galactose metabolism - Oncorhynchus tshawytscha (Chinook salmon).
KEGG pathway otw00052
Class: Metabolism > Carbohydrate metabolism

## Modules complete in this genome
- Galactose degradation, Leloir pathway, galactose => alpha-D-glucose-1P (M00632)
- UDP-Gal biosynthesis, Gal => UDP-Gal (M00554)
